AGORA2 Prevotella nanceiensis DSM 19126: Reactions with no subsystem
Organism: Prevotella nanceiensis DSM 19126
1 reaction.

reaction | equation | compartment | EC | gene rule | PMID
biomass254 | 0.0030965 10-Formyltetrahydrofolate + 0.0030965 2-Demethylmenaquinone 8 + 0.0030965 5-Methyltetrahydrofolate + 0.0030965 acyl carrier protein + 0.025011 Peptidoglycan polymer (n subunits) + 0.0030965 Adenosylcobalamin + 0.42793 L-alanine + 0.0030965 S-Adenosyl-L-methionine + 0.2467 L-arginine + 0.20083 L-asparagine + 0.20083 L-aspartate + 40.1102 ATP + 0.0030965 calcium(2+) + 0.0030965 Chloride + 0.010648 cardiolipin (tetraoctadecanoyl, n-C18:0) + 0.010648 cardiolipin (14-methyl-hexadecanoyl, anteiso-C17) + 0.010648 cardiolipin (15-methyl-hexadecanoyl, iso-C17) + 0.0030965 CoA + 0.0030965 Co2+ + 0.025011 core oligosaccharide lipid A + 0.084104 CTP + 0.0030965 Cu2+ + 0.076146 L-cysteine + 0.019754 dATP + 0.012291 dCTP + 0.012291 dGTP + DNA replication + 0.02504 dTDP-L-rhamnose + 0.019754 dTTP + 0.0030965 FAD + 0.0030965 Fe2+ + 0.0030965 Fe3+ + 0.21909 L-glutamine + 0.21909 L-glutamate + 0.50987 Glycine + 0.0030965 Reduced glutathione + 0.13541 GTP + 35.5403 H2O + 0.079264 L-histidine + 0.2418 L-isoleucine + 0.0030965 potassium + 0.02504 KDO(2)-lipid IV(A) with laurate + 0.37539 L-leucine + 0.28544 L-lysine + 0.1278 L-methionine + 0.0030965 magnesium + 0.0030965 Mn2+ + 0.0030965 Menaquinone 8 + 0.0030965 NAD+ + 0.0030965 NADP+ + 0.010648 phosphatidylethanolamine (dioctadecanoyl, n-C18:0) + 0.010648 Phosphatidylethanolamine (14-methyl-hexadecanoyl, anteiso-C17) + 0.010648 Phosphatidylethanolamine (15-methyl-hexadecanoyl, iso-C17) + 0.010648 Phosphatidylglycerol (dioctadecanoyl, n-C18:0) + 0.010648 Phosphatidylglycerol (14-methyl-hexadecanoyl, anteiso-C17) + 0.010648 Phosphatidylglycerol (15-methyl-hexadecanoyl, iso-C17) + 0.15452 L-phenylalanine + 0.0030965 Protoheme + 0.18435 L-proline + Protein biosynthesis + 0.0030965 Putrescine + 0.0030965 Pyridoxal 5-phosphate + 0.0030965 Ubiquinone-8 + 0.0030965 Riboflavin + RNA transcription + 0.17946 L-serine + 0.0030965 Siroheme + 0.0030965 sulfate + 0.0030965 Spermidine + 0.0030965 5,6,7,8-Tetrahydrofolate + 0.0030965 Thiamine diphosphate + 0.21107 L-threonine + 0.047202 L-tryptophan + 0.12068 L-tyrosine + 0.025011 Undecaprenyl diphosphate + 0.090832 UTP + 0.35223 L-valine + 0.0030965 Zinc => 0.025011 Peptidoglycan polymer (n-1 subunits) + 40 ADP + 0.0030965 apoprotein + Produced biomass + 0.0030965 Cobinamide + 0.0030965 5,6-Dimethylbenzimidazole + 40 H+ + 39.9969 phosphate + 0.48461 Diphosphate | cytoplasm | - | - | -